N-acetylmuramate degradation in Nocardioides marinisabuli

Class: Amino-sugar metabolism. Proteins placed by automatic annotation (unreviewed entries).

Member: N-acetylmuramic acid 6-phosphate etherase (EC 4.2.1.126). Genes: murQ (BKA08_002851, A0A7Y9JSI4)
  N-acetyl-D-muramate 6-phosphate + H2O = N-acetyl-D-glucosamine 6-phosphate + (R)-lactate [RHEA:26410]
